# Glycerolipid metabolism - Mucilaginibacter gossypii
KEGG pathway mgos00561
Organism: Mucilaginibacter gossypii (Prokaryotes > Bacteria > Bacteroidota > Mucilaginibacter)
The steps and any description are KEGG's general ones. This genome's genes are matched to them by orthology.
Class: Metabolism > Lipid metabolism

Reactions
* 1-Acyl-sn-glycerol 3-phosphate => Phosphatidate. Phosphatidate + CoA <=> 1-Acyl-sn-glycerol 3-phosphate + Acyl-CoA (R02241, EC 2.3.1.51). Catalysed by 1-acyl-sn-glycerol-3-phosphate acyltransferase: DIU38_019190.
* Glycerol => sn-Glycerol 3-phosphate. ATP + Glycerol <=> ADP + sn-Glycerol 3-phosphate (R00847, EC 2.7.1.30). Catalysed by glycerol kinase: glpK (DIU38_013610).
* Acyl phosphate + sn-Glycerol 3-phosphate => 1-Acyl-sn-glycerol 3-phosphate. Acyl phosphate + sn-Glycerol 3-phosphate <=> 1-Acyl-sn-glycerol 3-phosphate + Orthophosphate (R12241, EC 2.3.1.275). Catalysed by acyl phosphate:glycerol-3-phosphate acyltransferase: plsY (DIU38_018420).
* Digalactosyl-diacylglycerol => 1,2-Diacyl-3-beta-D-galactosyl-sn-glycerol. Digalactosyl-diacylglycerol + H2O <=> 1,2-Diacyl-3-beta-D-galactosyl-sn-glycerol + D-Galactose (R04470, EC 3.2.1.22). Catalysed by alpha-galactosidase: DIU38_001015, DIU38_014935, DIU38_017715, DIU38_019230, DIU38_032710.
* D-Glyceraldehyde <=> D-Glycerate. D-Glyceraldehyde + NAD+ + H2O <=> D-Glycerate + NADH + H+ (R01752, EC 1.2.1.3). Catalysed by aldehyde dehydrogenase (NAD+): DIU38_027715.
* Glycerol <=> D-Glyceraldehyde. Glycerol + NADP+ <=> D-Glyceraldehyde + NADPH + H+ (R01041, EC 1.1.1.2). Catalysed by alcohol dehydrogenase (NADP+): DIU38_003445; alcohol dehydrogenase (NADP+): DIU38_015105, DIU38_016700, DIU38_027590.
* Acyl-[acyl-carrier protein] => Acyl phosphate. Acyl-[acyl-carrier protein] + Orthophosphate <=> Acyl phosphate + Acyl-carrier protein (R12240, EC 2.3.1.274). Catalysed by phosphate acyltransferase: plsX (DIU38_023400).
